# Sme2.5_00062.1_g00018.1 targets

Organism: Solanum melongena
Source: PlantRegMap
Method: promoter scan with the factor's binding motif, no further support

Genes with the motif in their promoter (375):
Sme2.5_00007.1_g00024.1, Sme2.5_00008.1_g00013.1, Sme2.5_00017.1_g00029.1, Sme2.5_00018.1_g00012.1, Sme2.5_00019.1_g00022.1, Sme2.5_00029.1_g00016.1, Sme2.5_00033.1_g00006.1, Sme2.5_00035.1_g00021.1, Sme2.5_00043.1_g00021.1, Sme2.5_00043.1_g00023.1, Sme2.5_00077.1_g00009.1, Sme2.5_00082.1_g00023.1, Sme2.5_00094.1_g00016.1, Sme2.5_00130.1_g00022.1, Sme2.5_00143.1_g00003.1, Sme2.5_00158.1_g00013.1, Sme2.5_00182.1_g00021.1, Sme2.5_00193.1_g00005.1, Sme2.5_00225.1_g00019.1, Sme2.5_00226.1_g00031.1, Sme2.5_00228.1_g00014.1, Sme2.5_00253.1_g00012.1, Sme2.5_00262.1_g00004.1, Sme2.5_00266.1_g00018.1, Sme2.5_00289.1_g00010.1,
Sme2.5_00325.1_g00016.1, Sme2.5_00328.1_g00005.1, Sme2.5_00333.1_g00004.1, Sme2.5_00333.1_g00015.1, Sme2.5_00352.1_g00015.1, Sme2.5_00364.1_g00005.1, Sme2.5_00366.1_g00001.1, Sme2.5_00387.1_g00007.1, Sme2.5_00414.1_g00013.1, Sme2.5_00429.1_g00001.1, Sme2.5_00436.1_g00007.1, Sme2.5_00466.1_g00002.1, Sme2.5_00483.1_g00027.1, Sme2.5_00518.1_g00011.1, Sme2.5_00574.1_g00008.1, Sme2.5_00577.1_g00014.1, Sme2.5_00602.1_g00013.1, Sme2.5_00631.1_g00012.1, Sme2.5_00632.1_g00018.1, Sme2.5_00643.1_g00006.1, Sme2.5_00646.1_g00012.1, Sme2.5_00667.1_g00018.1, Sme2.5_00668.1_g00009.1, Sme2.5_00672.1_g00007.1, Sme2.5_00700.1_g00006.1,
Sme2.5_00721.1_g00007.1, Sme2.5_00725.1_g00009.1, Sme2.5_00728.1_g00005.1, Sme2.5_00739.1_g00011.1, Sme2.5_00745.1_g00007.1, Sme2.5_00758.1_g00004.1, Sme2.5_00788.1_g00008.1, Sme2.5_00815.1_g00010.1, Sme2.5_00824.1_g00005.1, Sme2.5_00828.1_g00002.1, Sme2.5_00835.1_g00005.1, Sme2.5_00836.1_g00013.1, Sme2.5_00843.1_g00007.1, Sme2.5_00847.1_g00002.1, Sme2.5_00855.1_g00010.1, Sme2.5_00857.1_g00001.1, Sme2.5_00857.1_g00024.1, Sme2.5_00907.1_g00010.1, Sme2.5_00923.1_g00001.1, Sme2.5_00985.1_g00005.1, Sme2.5_00993.1_g00011.1, Sme2.5_00996.1_g00005.1, Sme2.5_00999.1_g00011.1, Sme2.5_01004.1_g00011.1, Sme2.5_01015.1_g00004.1,
Sme2.5_01020.1_g00019.1, Sme2.5_01027.1_g00007.1, Sme2.5_01047.1_g00008.1, Sme2.5_01059.1_g00012.1, Sme2.5_01098.1_g00014.1, Sme2.5_01121.1_g00001.1, Sme2.5_01133.1_g00003.1, Sme2.5_01154.1_g00010.1, Sme2.5_01158.1_g00010.1, Sme2.5_01163.1_g00014.1, Sme2.5_01167.1_g00003.1, Sme2.5_01204.1_g00008.1, Sme2.5_01213.1_g00010.1, Sme2.5_01233.1_g00001.1, Sme2.5_01323.1_g00003.1, Sme2.5_01347.1_g00004.1, Sme2.5_01364.1_g00001.1, Sme2.5_01470.1_g00007.1, Sme2.5_01489.1_g00008.1, Sme2.5_01494.1_g00007.1, Sme2.5_01535.1_g00003.1, Sme2.5_01539.1_g00003.1, Sme2.5_01548.1_g00007.1, Sme2.5_01552.1_g00005.1, Sme2.5_01612.1_g00001.1,
Sme2.5_01632.1_g00004.1, Sme2.5_01637.1_g00006.1, Sme2.5_01655.1_g00007.1, Sme2.5_01681.1_g00012.1, Sme2.5_01681.1_g00013.1, Sme2.5_01709.1_g00008.1, Sme2.5_01711.1_g00002.1, Sme2.5_01718.1_g00001.1, Sme2.5_01721.1_g00006.1, Sme2.5_01732.1_g00006.1, Sme2.5_01750.1_g00005.1, Sme2.5_01796.1_g00002.1, Sme2.5_01889.1_g00002.1, Sme2.5_01899.1_g00002.1, Sme2.5_01900.1_g00008.1, Sme2.5_01997.1_g00002.1, Sme2.5_02012.1_g00003.1, Sme2.5_02023.1_g00008.1, Sme2.5_02103.1_g00008.1, Sme2.5_02124.1_g00006.1, Sme2.5_02171.1_g00010.1, Sme2.5_02174.1_g00006.1, Sme2.5_02179.1_g00002.1, Sme2.5_02179.1_g00003.1, Sme2.5_02228.1_g00004.1,
Sme2.5_02233.1_g00006.1, Sme2.5_02248.1_g00001.1, Sme2.5_02294.1_g00005.1, Sme2.5_02314.1_g00009.1, Sme2.5_02394.1_g00004.1, Sme2.5_02426.1_g00004.1, Sme2.5_02466.1_g00005.1, Sme2.5_02481.1_g00003.1, Sme2.5_02518.1_g00003.1, Sme2.5_02536.1_g00014.1, Sme2.5_02547.1_g00005.1, Sme2.5_02558.1_g00001.1, Sme2.5_02561.1_g00003.1, Sme2.5_02587.1_g00008.1, Sme2.5_02587.1_g00009.1, Sme2.5_02667.1_g00009.1, Sme2.5_02730.1_g00010.1, Sme2.5_02815.1_g00007.1, Sme2.5_02825.1_g00002.1, Sme2.5_02829.1_g00008.1, Sme2.5_02851.1_g00001.1, Sme2.5_02861.1_g00002.1, Sme2.5_02890.1_g00005.1, Sme2.5_02975.1_g00002.1, Sme2.5_03003.1_g00003.1,
Sme2.5_03003.1_g00005.1, Sme2.5_03075.1_g00006.1, Sme2.5_03114.1_g00006.1, Sme2.5_03193.1_g00004.1, Sme2.5_03210.1_g00001.1, Sme2.5_03217.1_g00006.1, Sme2.5_03245.1_g00002.1, Sme2.5_03258.1_g00006.1, Sme2.5_03262.1_g00007.1, Sme2.5_03266.1_g00003.1, Sme2.5_03314.1_g00012.1, Sme2.5_03333.1_g00009.1, Sme2.5_03368.1_g00003.1, Sme2.5_03454.1_g00001.1, Sme2.5_03454.1_g00004.1, Sme2.5_03468.1_g00003.1, Sme2.5_03475.1_g00010.1, Sme2.5_03479.1_g00008.1, Sme2.5_03496.1_g00003.1, Sme2.5_03580.1_g00006.1, Sme2.5_03601.1_g00003.1, Sme2.5_03637.1_g00003.1, Sme2.5_03650.1_g00001.1, Sme2.5_03688.1_g00004.1, Sme2.5_03698.1_g00011.1,
Sme2.5_03755.1_g00005.1, Sme2.5_03780.1_g00002.1, Sme2.5_03789.1_g00005.1, Sme2.5_03803.1_g00004.1, Sme2.5_03824.1_g00007.1, Sme2.5_03877.1_g00008.1, Sme2.5_03928.1_g00002.1, Sme2.5_03981.1_g00005.1, Sme2.5_04054.1_g00007.1, Sme2.5_04072.1_g00008.1, Sme2.5_04078.1_g00004.1, Sme2.5_04211.1_g00001.1, Sme2.5_04272.1_g00002.1, Sme2.5_04330.1_g00001.1, Sme2.5_04486.1_g00006.1, Sme2.5_04520.1_g00003.1, Sme2.5_04528.1_g00001.1, Sme2.5_04620.1_g00005.1, Sme2.5_04644.1_g00004.1, Sme2.5_04703.1_g00002.1, Sme2.5_04758.1_g00005.1, Sme2.5_04793.1_g00004.1, Sme2.5_04870.1_g00001.1, Sme2.5_04909.1_g00003.1, Sme2.5_04926.1_g00006.1,
Sme2.5_04980.1_g00003.1, Sme2.5_05055.1_g00003.1, Sme2.5_05066.1_g00001.1, Sme2.5_05128.1_g00003.1, Sme2.5_05140.1_g00005.1, Sme2.5_05163.1_g00003.1, Sme2.5_05165.1_g00002.1, Sme2.5_05217.1_g00004.1, Sme2.5_05288.1_g00002.1, Sme2.5_05317.1_g00002.1, Sme2.5_05319.1_g00001.1, Sme2.5_05325.1_g00005.1, Sme2.5_05326.1_g00004.1, Sme2.5_05366.1_g00002.1, Sme2.5_05380.1_g00003.1, Sme2.5_05402.1_g00004.1, Sme2.5_05403.1_g00004.1, Sme2.5_05410.1_g00010.1, Sme2.5_05463.1_g00002.1, Sme2.5_05482.1_g00002.1, Sme2.5_05609.1_g00007.1, Sme2.5_05611.1_g00002.1, Sme2.5_05658.1_g00001.1, Sme2.5_05795.1_g00002.1, Sme2.5_05816.1_g00001.1,
Sme2.5_05869.1_g00003.1, Sme2.5_05881.1_g00008.1, Sme2.5_05896.1_g00005.1, Sme2.5_05925.1_g00008.1, Sme2.5_05986.1_g00002.1, Sme2.5_06128.1_g00004.1, Sme2.5_06173.1_g00003.1, Sme2.5_06557.1_g00003.1, Sme2.5_06673.1_g00005.1, Sme2.5_06722.1_g00004.1, Sme2.5_06751.1_g00002.1, Sme2.5_06775.1_g00006.1, Sme2.5_06799.1_g00001.1, Sme2.5_06994.1_g00001.1, Sme2.5_07018.1_g00009.1, Sme2.5_07057.1_g00005.1, Sme2.5_07231.1_g00001.1, Sme2.5_07275.1_g00001.1, Sme2.5_07434.1_g00001.1, Sme2.5_07450.1_g00004.1, Sme2.5_07512.1_g00003.1, Sme2.5_07514.1_g00002.1, Sme2.5_07608.1_g00001.1, Sme2.5_07637.1_g00001.1, Sme2.5_07679.1_g00006.1,
Sme2.5_07779.1_g00001.1, Sme2.5_07893.1_g00002.1, Sme2.5_07907.1_g00005.1, Sme2.5_07910.1_g00001.1, Sme2.5_07910.1_g00002.1, Sme2.5_07921.1_g00003.1, Sme2.5_07929.1_g00003.1, Sme2.5_08012.1_g00001.1, Sme2.5_08019.1_g00003.1, Sme2.5_08069.1_g00002.1, Sme2.5_08179.1_g00003.1, Sme2.5_08245.1_g00006.1, Sme2.5_08251.1_g00003.1, Sme2.5_08297.1_g00002.1, Sme2.5_08594.1_g00003.1, Sme2.5_08706.1_g00001.1, Sme2.5_08829.1_g00001.1, Sme2.5_08832.1_g00004.1, Sme2.5_08967.1_g00004.1, Sme2.5_09118.1_g00003.1, Sme2.5_09129.1_g00003.1, Sme2.5_09156.1_g00003.1, Sme2.5_09253.1_g00002.1, Sme2.5_09253.1_g00003.1, Sme2.5_09337.1_g00003.1,
Sme2.5_09372.1_g00003.1, Sme2.5_09442.1_g00001.1, Sme2.5_09546.1_g00002.1, Sme2.5_09648.1_g00002.1, Sme2.5_09702.1_g00001.1, Sme2.5_09840.1_g00001.1, Sme2.5_09914.1_g00001.1, Sme2.5_10007.1_g00001.1, Sme2.5_10026.1_g00002.1, Sme2.5_10038.1_g00001.1, Sme2.5_10123.1_g00003.1, Sme2.5_10191.1_g00002.1, Sme2.5_10272.1_g00001.1, Sme2.5_10273.1_g00002.1, Sme2.5_10334.1_g00003.1, Sme2.5_10340.1_g00003.1, Sme2.5_10394.1_g00002.1, Sme2.5_10490.1_g00002.1, Sme2.5_10494.1_g00001.1, Sme2.5_10519.1_g00002.1, Sme2.5_10554.1_g00003.1, Sme2.5_10554.1_g00004.1, Sme2.5_10729.1_g00001.1, Sme2.5_11058.1_g00002.1, Sme2.5_11082.1_g00001.1,
Sme2.5_11233.1_g00003.1, Sme2.5_11258.1_g00003.1, Sme2.5_11574.1_g00001.1, Sme2.5_11741.1_g00002.1, Sme2.5_11881.1_g00001.1, Sme2.5_11882.1_g00001.1, Sme2.5_11899.1_g00002.1, Sme2.5_12023.1_g00002.1, Sme2.5_12217.1_g00002.1, Sme2.5_12410.1_g00001.1, Sme2.5_12553.1_g00001.1, Sme2.5_12807.1_g00001.1, Sme2.5_12809.1_g00002.1, Sme2.5_12930.1_g00001.1, Sme2.5_12951.1_g00001.1, Sme2.5_13381.1_g00003.1, Sme2.5_13434.1_g00001.1, Sme2.5_13454.1_g00002.1, Sme2.5_13648.1_g00001.1, Sme2.5_13735.1_g00001.1, Sme2.5_13862.1_g00003.1, Sme2.5_14082.1_g00002.1, Sme2.5_14300.1_g00001.1, Sme2.5_14377.1_g00002.1, Sme2.5_14403.1_g00002.1,
Sme2.5_14421.1_g00002.1, Sme2.5_14470.1_g00001.1, Sme2.5_14491.1_g00001.1, Sme2.5_14683.1_g00002.1, Sme2.5_14780.1_g00001.1, Sme2.5_14804.1_g00003.1, Sme2.5_14804.1_g00004.1, Sme2.5_14858.1_g00002.1, Sme2.5_14906.1_g00002.1, Sme2.5_14973.1_g00002.1, Sme2.5_15006.1_g00001.1, Sme2.5_15861.1_g00001.1, Sme2.5_16013.1_g00001.1, Sme2.5_16128.1_g00002.1, Sme2.5_16172.1_g00002.1, Sme2.5_16310.1_g00001.1, Sme2.5_16318.1_g00001.1, Sme2.5_16581.1_g00001.1, Sme2.5_16581.1_g00002.1, Sme2.5_16605.1_g00001.1, Sme2.5_16695.1_g00001.1, Sme2.5_17136.1_g00002.1, Sme2.5_17256.1_g00001.1, Sme2.5_17390.1_g00001.1, Sme2.5_17703.1_g00002.1,
Sme2.5_17716.1_g00001.1, Sme2.5_17738.1_g00001.1, Sme2.5_17752.1_g00001.1, Sme2.5_17862.1_g00001.1, Sme2.5_18095.1_g00001.1, Sme2.5_18556.1_g00001.1, Sme2.5_18653.1_g00001.1, Sme2.5_19345.1_g00001.1, Sme2.5_19936.1_g00001.1, Sme2.5_20135.1_g00001.1, Sme2.5_20157.1_g00001.1, Sme2.5_20353.1_g00001.1, Sme2.5_20639.1_g00001.1, Sme2.5_20974.1_g00001.1, Sme2.5_21624.1_g00001.1, Sme2.5_21800.1_g00001.1, Sme2.5_22350.1_g00001.1, Sme2.5_22682.1_g00001.1, Sme2.5_22723.1_g00001.1, Sme2.5_23838.1_g00001.1, Sme2.5_24021.1_g00002.1, Sme2.5_24165.1_g00001.1, Sme2.5_25036.1_g00001.1, Sme2.5_25888.1_g00001.1, Sme2.5_26103.1_g00001.1
